Flp/Tad pili in Stella humosa ATCC 43930

Genome GCF_006738645.1 (Alphaproteobacteria); 10 of 12 orthologous groups present.

- CpaA, Flp/Tad pilus assembly peptidase CpaA/TadV (COG4960): STVA_RS10700 (WP_245978142.1, 172 aa)
- CpaB, Flp/Tad pilus assembly protein CpaB/RcpC (COG3745): STVA_RS10705 (WP_123687948.1, 290 aa)
- CpaC, Flp/Tad pilus assembly secretin CpaC/RcpA (COG4964): STVA_RS10710 (WP_123687949.1, 487 aa)
- CpaE, Flp/Tad pilus assembly ATPase CpaE/TadZ, contains N-terminal REC/TadZ_N domain (COG4963): STVA_RS10720 (WP_123687951.1, 406 aa)
- CpaF, Flp/Tad pilus assembly ATPase CpaF/TadA (COG4962): STVA_RS10725 (WP_123687952.1, 448 aa)
- Flp, Flp/Tad pilus pilin protein Flp (COG3847): STVA_RS10695 (WP_245978140.1, 68 aa)
- TadB, Flp/Tad pilus assembly platform protein TadB (COG4965): STVA_RS10730 (WP_123687953.1, 332 aa)
- TadC, Flp/Tad pilus assembly platform protein TadC (COG2064): STVA_RS10735 (WP_123687954.1, 319 aa)
- TadD, Flp/Tad pilus assembly pilotin TadD, contains TPR repeats (COG5010): STVA_RS04090 (WP_123687752.1, 732 aa), STVA_RS04115 (WP_170216261.1, 382 aa), STVA_RS07405 (WP_123689249.1, 495 aa), STVA_RS10740 (WP_123687955.1, 261 aa), STVA_RS11450 (WP_123688080.1, 674 aa), STVA_RS26475 (WP_170216506.1, 488 aa)
- TadE, Flp/Tad pilus assembly protein TadE/TadG (TadG includes C-terminal von Willebrand factor A (vWFA) domain) (COG4961): STVA_RS10750 (WP_123687957.1, 154 aa), STVA_RS27615 (WP_170216281.1, 135 aa)
Not found in this genome: RcpB (COG6008), TadF (COG6007)
